Vitamin B12 metabolism in Paeniclostridium sordellii CBA7122
Subsystem of AGORA2 Paeniclostridium sordellii CBA7122, a genome-scale metabolic model of Paeniclostridium sordellii CBA7122, version 2.01. It holds 23 reactions and 12 genes.
Reactions are grouped by the subsystem they have in other AGORA2 strains.

reaction | equation | compartment | EC | gene rule | PMID
adenosylcobyric acid synthase (glutamine-hydrolysing) | Adenosyl cobyrinate diamide + 4 ATP + 4 L-glutamine + 4 H2O -> adenosyl-cobyric acid + 4 ADP + 4 L-glutamate + 4 H+ + 4 phosphate | cytoplasm | 6.3.5.10 | Paeniclostridium_sordellii_CBA7122__.RAST.CDS.3161 | -
adenosylcobinamide-phosphate synthase | adenosyl-cobyric acid + 1-Aminopropan-2-ol + ATP -> Adenosyl cobinamide + ADP + H+ + phosphate | cytoplasm | 6.3.1.10 | Paeniclostridium_sordellii_CBA7122__.RAST.CDS.3159 | -
Adenosyl cobinamide kinase | Adenosyl cobinamide + ATP -> Adenosyl cobinamide phosphate + ADP + H+ | cytoplasm | 2.7.1.156 | Paeniclostridium_sordellii_CBA7122__.RAST.CDS.3164 | -
Adenosyl cobinamide phosphate guanyltransferase | Adenosyl cobinamide phosphate + GTP + H+ -> Adenosine-GDP-cobinamide + Diphosphate | cytoplasm | 2.7.1.156 | Paeniclostridium_sordellii_CBA7122__.RAST.CDS.3164 | -
Adenosylcobalamin 5-phosphate synthase | Adenosine-GDP-cobinamide + N1-(alpha-D-ribosyl)-5,6-dimethylbenzimidazole -> Adenosylcobalamin + GMP + H+ | cytoplasm | 3.1.3.73 | Paeniclostridium_sordellii_CBA7122__.RAST.CDS.3163 | -
Adenosyl cobinamide kinase (GTP) | Adenosyl cobinamide + GTP -> Adenosyl cobinamide phosphate + GDP + H+ | cytoplasm | 2.7.1.156 | Paeniclostridium_sordellii_CBA7122__.RAST.CDS.3164 | -
Cobinamide adenyltransferase | ATP + Cobinamide + H+ <-> Adenosyl cobinamide + triphosphate(5-) | cytoplasm | 2.5.1.17 | - | -
adenosylcobinamide-phosphate synthase | adenosyl-cobyric acid + D-1-Aminopropan-2-ol O-phosphate + ATP -> Adenosyl cobinamide phosphate + ADP + H+ + phosphate | cytoplasm | 6.3.1.10 | Paeniclostridium_sordellii_CBA7122__.RAST.CDS.3159 | -
precorrin-8X methylmutase | cobalt-precorrin 8 <-> Cobyrinate | cytoplasm | 5.4.1.2 | Paeniclostridium_sordellii_CBA7122__.RAST.CDS.3156 | -
Oxygen Independent coproporphyrinogen-III oxidase | 2 S-Adenosyl-L-methionine + Coproporphyrinogen III -> 2 CO2 + 2 5-Deoxyadenosine + 2 L-methionine + Protoporphyrinogen IX | cytoplasm | 1.3.99.22 | - | -
precorrin-3B C17-methyltransferase | S-Adenosyl-L-methionine + Precorrin 3B -> S-Adenosyl-L-homocysteine + 3 H+ + Precorrin 4 | cytoplasm | 2.1.1.131 | Paeniclostridium_sordellii_CBA7122__.RAST.CDS.3150 | -
S adenosyl L methionine precorrin 1 C methyltransferase | S-Adenosyl-L-methionine + Precorrin 1 <-> S-Adenosyl-L-homocysteine + dihydrosirohydrochlorin | cytoplasm | - | Paeniclostridium_sordellii_CBA7122__.RAST.CDS.3144 | -
S adenosyl L methionine uroporphyrinogen III C methyltransferase | S-Adenosyl-L-methionine + Uroporphyrinogen III <-> S-Adenosyl-L-homocysteine + H+ + Precorrin 1 | cytoplasm | - | Paeniclostridium_sordellii_CBA7122__.RAST.CDS.3144 | -
precorrin-2 C20-methyltransferase | S-Adenosyl-L-methionine + dihydrosirohydrochlorin -> S-Adenosyl-L-homocysteine + H+ + Precorrin 3 A | cytoplasm | 2.1.1.130 | Paeniclostridium_sordellii_CBA7122__.RAST.CDS.3147 | -
precorrin-4 C11-methyltransferase | S-Adenosyl-L-methionine + Precorrin 4 -> S-Adenosyl-L-homocysteine + H+ + Precorrin 5 | cytoplasm | 2.1.1.133 | Paeniclostridium_sordellii_CBA7122__.RAST.CDS.3152 | -
precorrin-8X methylmutase | H+ + Precorrin 8 -> Hydrogenobyrinate | cytoplasm | 5.4.1.2 | Paeniclostridium_sordellii_CBA7122__.RAST.CDS.3156 | -
alpha-ribazole 5-phosphate phosphatase | N1-(5-Phospho-alpha-D-ribosyl)-5,6-dimethylbenzimidazole + H2O -> phosphate + N1-(alpha-D-ribosyl)-5,6-dimethylbenzimidazole | cytoplasm | 3.1.3.- | Paeniclostridium_sordellii_CBA7122__.RAST.CDS.3162 | -
sirohydrochlorin cobaltochelatase, irreversible | Co2+ + sirohydrochlorin -> cobalt-precorrin 2 + H+ | cytoplasm | 4.99.1.3 | Paeniclostridium_sordellii_CBA7122__.RAST.CDS.3148 | -
precorrin-2 C20-methyltransferase | S-Adenosyl-L-methionine + cobalt-precorrin 2 -> S-Adenosyl-L-homocysteine + cobalt-precorrin 3 + H+ | cytoplasm | 2.1.1.130 | Paeniclostridium_sordellii_CBA7122__.RAST.CDS.3147 | -
precorrin-3B C17-methyltransferase | S-Adenosyl-L-methionine + cobalt-precorrin 3 -> S-Adenosyl-L-homocysteine + cobalt-precorrin 4 | cytoplasm | 2.1.1.131 | Paeniclostridium_sordellii_CBA7122__.RAST.CDS.3150 | -
precorrin-4 C11-methyltransferase | S-Adenosyl-L-methionine + cobalt-precorrin 4 -> S-Adenosyl-L-homocysteine + cobalt-precorrin 5 + H+ | cytoplasm | 2.1.1.133 | Paeniclostridium_sordellii_CBA7122__.RAST.CDS.3152 | -
sirohydrochlorin ferrochelatase | Fe2+ + sirohydrochlorin -> 3 H+ + Siroheme | cytoplasm | 2.1.1.107, 1.3.1.76, 4.99.1.4 | Paeniclostridium_sordellii_CBA7122__.RAST.CDS.3148 | -
threonine-phosphate decarboxylase | H+ + L-Threonine O-3-phosphate -> D-1-Aminopropan-2-ol O-phosphate + CO2 | cytoplasm | 4.1.1.81 | Paeniclostridium_sordellii_CBA7122__.RAST.CDS.3158 | -